A KEGG organism pathway
Organism: Rossellomorea aquimaris (Prokaryotes > Bacteria > Bacilli > Rossellomorea)
The steps and any description are KEGG's general ones. This genome's genes are matched to them by orthology.

Reactions:
* di-trans,poly-cis-Undecaprenyl diphosphate => di-trans,poly-cis-Undecaprenyl phosphate. di-trans,poly-cis-Undecaprenyl diphosphate + H2O <=> di-trans,poly-cis-Undecaprenyl phosphate + Orthophosphate (R05627, EC 3.6.1.27). Catalysed by undecaprenyl-diphosphatase: U9J35_08105, U9J35_10870, U9J35_13430.
* UDP-N-acetyl-D-glucosamine + di-trans,poly-cis-Undecaprenyl phosphate => N-Acetyl-alpha-D-glucosaminyl-diphospho-ditrans,octacis-undecaprenol. UDP-N-acetyl-D-glucosamine + di-trans,poly-cis-Undecaprenyl phosphate <=> N-Acetyl-alpha-D-glucosaminyl-diphospho-ditrans,octacis-undecaprenol + UMP (R12859, EC 2.7.8.33). Catalysed by UDP-GlcNAc:undecaprenyl-phosphate/decaprenyl-phosphate GlcNAc-1-phosphate transferase: U9J35_21295.
* N-Acetyl-alpha-D-glucosaminyl-diphospho-ditrans,octacis-undecaprenol + UDP-N-acetyl-D-mannosamine => N-Acetyl-beta-D-mannosaminyl-(1->4)-N-acetyl-alpha-D-glucosaminyl-diphospho-ditrans,octacis-undecaprenol. UDP-N-acetyl-D-mannosamine + N-Acetyl-alpha-D-glucosaminyl-diphospho-ditrans,octacis-undecaprenol <=> N-Acetyl-beta-D-mannosaminyl-(1->4)-N-acetyl-alpha-D-glucosaminyl-diphospho-ditrans,octacis-undecaprenol + UDP (R06129, EC 2.4.1.187). Catalysed by N-acetylglucosaminyldiphosphoundecaprenol N-acetyl-beta-D-mannosaminyltransferase: U9J35_21305.
* N-Acetyl-beta-D-mannosaminyl-(1->4)-N-acetyl-alpha-D-glucosaminyl-diphospho-ditrans,octacis-undecaprenol + CDP-glycerol => 4-O-[(2R)-1-Glycerophospho]-N-acetyl-beta-D-mannosaminyl-(1->4)-N-acetyl-alpha-D-glucosaminyl-diphospho-ditrans,octacis-undecaprenol. CDP-glycerol + N-Acetyl-beta-D-mannosaminyl-(1->4)-N-acetyl-alpha-D-glucosaminyl-diphospho-ditrans,octacis-undecaprenol <=> CMP + 4-O-[(2R)-1-Glycerophospho]-N-acetyl-beta-D-mannosaminyl-(1->4)-N-acetyl-alpha-D-glucosaminyl-diphospho-ditrans,octacis-undecaprenol (R12860, EC 2.7.8.44). Catalysed by teichoic acid glycerol-phosphate primase: U9J35_21345.
* UDP-N-acetyl-alpha-D-glucosamine => UDP-2-acetamido-4-dehydro-2,6-dideoxyglucose. UDP-N-acetyl-alpha-D-glucosamine <=> UDP-2-acetamido-4-dehydro-2,6-dideoxyglucose + H2O (R10266, EC 4.2.1.135). Catalysed by UDP-N-acetylglucosamine 4,6-dehydratase: U9J35_21140.
* UDP-D-glucose + 1,2-Diacyl-sn-glycerol => beta-Glc-DAG. UDP-D-glucose + 1,2-Diacyl-sn-glycerol <=> UDP + beta-Glc-DAG (R12898, EC 2.4.1.315). Catalysed by processive 1,2-diacylglycerol beta-glucosyltransferase: U9J35_13795.
* UDP-D-glucose + beta-Glc-DAG => Glc2-DAG. UDP-D-glucose + beta-Glc-DAG <=> UDP + Glc2-DAG (R12899, EC 2.4.1.315). Catalysed by processive 1,2-diacylglycerol beta-glucosyltransferase: U9J35_13795.
* Phosphatidylglycerol + Glc2-DAG => GroP-Glc2DAG. Phosphatidylglycerol + Glc2-DAG <=> 1,2-Diacyl-sn-glycerol + GroP-Glc2DAG (R12900, EC 2.7.8.20). Catalysed by lipoteichoic acid synthase: U9J35_10845, U9J35_15205, U9J35_18485, U9J35_21330.
* Phosphatidylglycerol + GroP-Glc2DAG => Polyglycerolphosphate lipoteichoic acid. n Phosphatidylglycerol + GroP-Glc2DAG <=> n 1,2-Diacyl-sn-glycerol + Polyglycerolphosphate lipoteichoic acid (R12901). Catalysed by lipoteichoic acid synthase: U9J35_10845, U9J35_15205, U9J35_18485, U9J35_21330.
* Phosphatidylglycerol + GroP-Gal-Glc-DAG => Polyglycerolphosphate lipoteichoic acid. n Phosphatidylglycerol + GroP-Gal-Glc-DAG <=> n 1,2-Diacyl-sn-glycerol + Polyglycerolphosphate lipoteichoic acid (R12813). Catalysed by lipoteichoic acid synthase: U9J35_10845, U9J35_15205, U9J35_18485, U9J35_21330.

Other genes on the map:
* U9J35_12740: LCP family protein [K01005; EC 2.7.8.-]
* U9J35_13545: LCP family protein [K01005; EC 2.7.8.-]
* U9J35_21175: LytR family transcriptional regulator [K01005; EC 2.7.8.-]
* U9J35_21290: LCP family protein [K01005; EC 2.7.8.-]

Name of this pathway: Teichoic acid biosynthesis - Rossellomorea aquimaris
KEGG pathway raz00552
Class: Metabolism > Glycan biosynthesis and metabolism

Teichoic acids (TAs) are a class of cell surface glycopolymers found in the cell wall of Gram-positive bacteria. They are anionic polymers consisting of glycerol phosphate (GroP) or ribitol phosphate (RboP) repeat units linked by phosphodiester bonds. There are two types of teichoic acids: wall teichoic acid (WTA), which is attached to peptidoglycan by a disaccharide linkage unit, and lipoteichoic acid (LTA), which is attached to the plasma membrane by the Glc-DAG anchor. The repat units of both WTA and LTA may further be modified by glycosyl residues and/or D-alanine esters, generating structural variations.
